Methylglyoxal degradation in Ancylostoma duodenale

Class: Secondary metabolite metabolism. Proteins placed by automatic annotation (unreviewed entries).

Other members. Genes: ANCDUO_18418 (A0A0C2CP11)
